Organism: Plasticicumulans lactativorans. Proteins placed by automatic annotation (unreviewed entries).

Sub-pathway: L-threonine from L-aspartate
Step 1 of 5: aspartate kinase (EC 2.7.2.4). Genes: EV699_1417 (A0A4R2L960)
  L-aspartate + ATP = 4-phospho-L-aspartate + ADP [RHEA:23776]
Step 2 of 5: aspartate-semialdehyde dehydrogenase (EC 1.2.1.11). Genes: asd (EV699_11123, A0A4R2L4X2)
  L-aspartate 4-semialdehyde + phosphate + NADP(+) = 4-phospho-L-aspartate + NADPH + H(+) [RHEA:24284]
Step 3 of 5: homoserine dehydrogenase (EC 1.1.1.3). Genes: EV699_106191 (A0A4R2LGI7)
  L-homoserine + NAD(+) = L-aspartate 4-semialdehyde + NADH + H(+) [RHEA:15757]
Step 4 of 5: homoserine kinase (EC 2.7.1.39). Genes: thrB (EV699_10475, A0A4V6NPL0)
  L-homoserine + ATP = O-phospho-L-homoserine + ADP + H(+) [RHEA:13985]

Pathway: L-threonine biosynthesis (amino-acid biosynthesis) in Plasticicumulans lactativorans.
